Organism: Escherichia coli (strain MS 21-1)
Category: Metabolite Pathway / Metabolic
Propagated by homology from SMP0000912

## Proteins
Pyruvate dehydrogenase

## Genes in the diagram
rspA

## Compounds and other labels in the diagram
6-Phosphogluconic acid; 6-Phosphonoglucono-D-lactone; Carbon dioxide; Chorismate; D-Erythrose 4-phosphate; D-Glyceraldehyde 3-phosphate; D-Ribose 5-phosphate; D-Ribulose 5-phosphate; D-Sedoheptulose 7-phosphate; Hydrogen Ion; NADP; NADPH; Water; Xylulose 5-phosphate; β-D-Fructose 6-phosphate; β-D-Glucose 6-phosphate

Pathway: Pentose Phosphate Pathway (SMP0507064)